L-lysine degradation via saccharopine pathway in Paraburkholderia monticola

Class: Amino-acid degradation. Proteins placed by automatic annotation (unreviewed entries).

Sub-pathway: glutaryl-CoA from L-lysine
Step 6 of 6: dihydrolipoyllysine-residue succinyltransferase (EC 2.3.1.61). Genes: CI15_01310 (A0A149Q1Q5)
  N(6)-[(R)-dihydrolipoyl]-L-lysyl-[protein] + succinyl-CoA = N(6)-[(R)-S(8)-succinyldihydrolipoyl]-L-lysyl-[protein] + CoA [RHEA:15213]
